# Glyoxylate and dicarboxylate metabolism - Tabrizicola piscis
KEGG pathway taw00630
Organism: Tabrizicola piscis (Prokaryotes > Bacteria > Alphaproteobacteria > Tabrizicola)
Genes are placed on KEGG's reference pathway by orthology. The organism may not use every step.
Class: Metabolism > Carbohydrate metabolism

Ethylmalonyl pathway (module M00373, complete in this genome):
1. Acetyl-CoA => Acetoacetyl-CoA. 2 Acetyl-CoA <=> CoA + Acetoacetyl-CoA (R00238, EC 2.3.1.9). Catalysed by acetyl-CoA C-acetyltransferase: EI545_02950, EI545_06500, EI545_10325, EI545_13890.
2. Acetoacetyl-CoA => (R)-3-Hydroxybutanoyl-CoA. (R)-3-Hydroxybutanoyl-CoA + NADP+ <=> Acetoacetyl-CoA + NADPH + H+ (R01977, EC 1.1.1.36). Catalysed by acetoacetyl-CoA reductase: phbB (EI545_10330).
3. (R)-3-Hydroxybutanoyl-CoA => Crotonoyl-CoA. (R)-3-Hydroxybutanoyl-CoA <=> Crotonoyl-CoA + H2O (R03027, EC 4.2.1.55). Catalysed by 3-hydroxybutyryl-CoA dehydratase: EI545_13325.
4. Crotonoyl-CoA => (2S)-Ethylmalonyl-CoA. (2S)-Ethylmalonyl-CoA + NADP+ <=> Crotonoyl-CoA + CO2 + NADPH + H+ (R09291, EC 1.3.1.85). Catalysed by crotonyl-CoA carboxylase/reductase: ccrA (EI545_06880).
5. (2S)-Ethylmalonyl-CoA <=> (2R)-Ethylmalonyl-CoA (R09979, EC 5.1.99.1). Catalysed by methylmalonyl-CoA/ethylmalonyl-CoA epimerase: mce (EI545_15255).
6. (2R)-Ethylmalonyl-CoA <=> (2S)-Methylsuccinyl-CoA (R09292, EC 5.4.99.63). Catalysed by ethylmalonyl-CoA mutase: EI545_06890.
7. (2S)-Methylsuccinyl-CoA => 2-Methylfumaryl-CoA. (2S)-Methylsuccinyl-CoA + Electron-transferring flavoprotein <=> 2-Methylfumaryl-CoA + Reduced electron-transferring flavoprotein (R09293, EC 1.3.8.12). Catalysed by (2S)-methylsuccinyl-CoA dehydrogenase: EI545_08280.
8. 2-Methylfumaryl-CoA => L-erythro-3-Methylmalyl-CoA. L-erythro-3-Methylmalyl-CoA <=> 2-Methylfumaryl-CoA + H2O (R05076, EC 4.2.1.148). Catalysed by 2-methylfumaryl-CoA hydratase: EI545_06960.
9. L-erythro-3-Methylmalyl-CoA => Propanoyl-CoA + Glyoxylate. Propanoyl-CoA + Glyoxylate <=> L-erythro-3-Methylmalyl-CoA (R00934, EC 4.1.3.24). Catalysed by malyl-CoA/(S)-citramalyl-CoA lyase: EI545_00080, EI545_09215.
10. Glyoxylate <=> L-Malyl-CoA. L-Malyl-CoA <=> Acetyl-CoA + Glyoxylate (R00473, EC 4.1.3.24). Catalysed by malyl-CoA/(S)-citramalyl-CoA lyase: EI545_00080, EI545_09215.
11. L-Malyl-CoA => (S)-Malate. L-Malyl-CoA + H2O <=> (S)-Malate + CoA (R10612, EC 3.1.2.30). Catalysed by (3S)-malyl-CoA thioesterase: EI545_06975.
12. From the product of step 9: Propanoyl-CoA => (S)-Methylmalonyl-CoA. ATP + Propanoyl-CoA + HCO3- <=> ADP + Orthophosphate + (S)-Methylmalonyl-CoA (R01859, EC 6.4.1.3). Catalysed by propionyl-CoA carboxylase alpha subunit: EI545_06395; propionyl-CoA carboxylase beta subunit: EI545_06415.
13. (S)-Methylmalonyl-CoA => (R)-Methylmalonyl-CoA. (R)-Methylmalonyl-CoA <=> (S)-Methylmalonyl-CoA (R02765, EC 5.1.99.1). Catalysed by methylmalonyl-CoA/ethylmalonyl-CoA epimerase: mce.
14. (R)-Methylmalonyl-CoA <=> Succinyl-CoA (R00833, EC 5.4.99.2). Catalysed by methylmalonyl-CoA mutase: EI545_06385.

Photorespiration (module M00532, partly present):
1. D-Ribulose 1,5-bisphosphate => 2-Phosphoglycolate + 3-Phospho-D-glycerate. Reaction R03140. No gene is listed for this step.
2. 2-Phosphoglycolate => Glycolate. 2-Phosphoglycolate + H2O <=> Glycolate + Orthophosphate (R01334, EC 3.1.3.18). Catalysed by phosphoglycolate phosphatase: gph (EI545_00160), EI545_03580, EI545_16245.
3. Glycolate + Oxygen <=> Glyoxylate + Hydrogen peroxide (R00475, EC 1.1.3.15). Catalysed by glycolate dehydrogenase FAD-binding subunit: EI545_14380; glycolate dehydrogenase iron-sulfur subunit: EI545_14385.
4. Hydrogen peroxide => Oxygen. 2 Hydrogen peroxide <=> Oxygen + 2 H2O (R00009, EC 1.11.1.6). Catalysed by catalase: EI545_04180.
5. From the product of step 3: Glyoxylate + L-Glutamate => 2-Oxoglutarate + Glycine. Glycine + 2-Oxoglutarate <=> Glyoxylate + L-Glutamate (R00372, EC 2.6.1.44, 2.6.1.-). Catalysed by alanine-glyoxylate transaminase / serine-glyoxylate transaminase / serine-pyruvate transaminase: EI545_00075, EI545_14940, EI545_19035; 2-aminoadipate transaminase: EI545_15830.
  Alternative to step 5: Glyoxylate => Glycine. L-Alanine + Glyoxylate <=> Pyruvate + Glycine (R00369, EC 2.6.1.44, 2.6.1.-). Catalysed by alanine-glyoxylate transaminase / serine-glyoxylate transaminase / serine-pyruvate transaminase: EI545_00075, EI545_14940, EI545_19035; 2-aminoadipate transaminase: EI545_15830.
6. Glycine => L-Serine. 5,10-Methylenetetrahydrofolate + Glycine + H2O <=> Tetrahydrofolate + L-Serine (R00945, EC 2.1.2.1). Catalysed by glycine hydroxymethyltransferase: EI545_06910, EI545_07175.
7. L-Serine + Glyoxylate <=> Hydroxypyruvate + Glycine (R00588, EC 2.6.1.45). Catalysed by alanine-glyoxylate transaminase / serine-glyoxylate transaminase / serine-pyruvate transaminase: EI545_00075, EI545_14940, EI545_19035.
8. Hydroxypyruvate => D-Glycerate. D-Glycerate + NAD+ <=> Hydroxypyruvate + NADH + H+ (R01388, EC 1.1.1.26, 1.1.1.81). Catalysed by glyoxylate reductase: EI545_07450; glyoxylate/hydroxypyruvate reductase: EI545_07400. Alternatively: D-Glycerate + NADP+ <=> Hydroxypyruvate + NADPH + H+ (R01392, EC 1.1.1.79, 1.1.1.81). Catalysed by glyoxylate/hydroxypyruvate reductase: EI545_07400.
9. D-Glycerate => 3-Phospho-D-glycerate. Reaction R01514. No gene is listed for this step.
10. From the product of step 7: Glycine => Ammonia. Glycine + Tetrahydrofolate + NAD+ <=> 5,10-Methylenetetrahydrofolate + Ammonia + CO2 + NADH + H+ (R01221, EC 1.4.1.27). Catalysed by glycine cleavage system P protein (glycine dehydrogenase): gcvP (EI545_07280); dihydrolipoyl dehydrogenase: lpdA (EI545_07055), lpdA (EI545_19910); glycine cleavage system T protein (aminomethyltransferase): gcvT (EI545_07290); glycine cleavage system H protein: gcvH (EI545_07285).

Methylaspartate cycle (module M00740, partly present):
1. Oxaloacetate + Acetyl-CoA <=> Citrate. Citrate + CoA <=> Acetyl-CoA + H2O + Oxaloacetate (R00351, EC 2.3.3.1). Catalysed by citrate synthase: EI545_18425.
2. Citrate <=> cis-Aconitate. Citrate <=> cis-Aconitate + H2O (R01325, EC 4.2.1.3). Catalysed by aconitate hydratase A / 2-methylisocitrate dehydratase: acnA (EI545_18100).
3. cis-Aconitate <=> Isocitrate. Isocitrate <=> cis-Aconitate + H2O (R01900, EC 4.2.1.3). Catalysed by aconitate hydratase A / 2-methylisocitrate dehydratase: acnA.
4. Isocitrate => Oxalosuccinate. Isocitrate + NADP+ <=> Oxalosuccinate + NADPH + H+ (R01899, EC 1.1.1.42). Catalysed by isocitrate dehydrogenase: EI545_01665, EI545_11255.
5. Oxalosuccinate => 2-Oxoglutarate. Oxalosuccinate <=> 2-Oxoglutarate + CO2 (R00268, EC 1.1.1.42). Catalysed by isocitrate dehydrogenase: EI545_01665, EI545_11255.
6. 2-Oxoglutarate => L-Glutamate. L-Glutamate + NADP+ + H2O <=> 2-Oxoglutarate + Ammonia + NADPH + H+ (R00248, EC 1.4.1.3). Catalysed by glutamate dehydrogenase (NAD(P)+): EI545_05655.
7. L-Glutamate => L-threo-3-Methylaspartate. Reaction R00262. No gene is listed for this step.
8. L-threo-3-Methylaspartate => Mesaconate. Reaction R03696. No gene is listed for this step.
9. Mesaconate => 2-Methylfumaryl-CoA. Reaction R10904. No gene is listed for this step.
10. 2-Methylfumaryl-CoA => L-erythro-3-Methylmalyl-CoA. Reaction R05076 (EI545_06960), as in step 8 of module M00373.
11. L-erythro-3-Methylmalyl-CoA => Glyoxylate. Reaction R00934 (EI545_00080, EI545_09215), as in step 9 of module M00373.
12. Glyoxylate + Acetyl-CoA <=> L-Malyl-CoA. Reaction R00473 (EI545_00080, EI545_09215), as in step 10 of module M00373.
13. L-Malyl-CoA => (S)-Malate. Reaction R10612 (EI545_06975), as in step 11 of module M00373.
14. (S)-Malate <=> Oxaloacetate. (S)-Malate + NAD+ <=> Oxaloacetate + NADH + H+ (R00342, EC 1.1.1.37). Catalysed by malate dehydrogenase: mdh (EI545_06990).

Further reactions:
  (S)-Malate <=> Glyoxylate. (S)-Malate + CoA <=> Acetyl-CoA + H2O + Glyoxylate (R00472, EC 2.3.3.9). Catalysed by malate synthase: EI545_18320.
  Glycine + Glyoxylate => D-erythro-3-Hydroxyaspartate. D-erythro-3-Hydroxyaspartate <=> Glycine + Glyoxylate (R09718, EC 4.1.3.41). Catalysed by 3-hydroxy-D-aspartate aldolase: EI545_14140.
  D-erythro-3-Hydroxyaspartate => Iminoaspartate. D-erythro-3-Hydroxyaspartate <=> Iminoaspartate + H2O (R13464, EC 4.2.1.184). Catalysed by (3S)-3-hydroxy-D-aspartate dehydratase: EI545_14135.
  Iminoaspartate => L-Aspartate. L-Aspartate + NAD+ <=> Iminoaspartate + NADH + H+ (R07410, EC 1.4.1.29). Catalysed by iminosuccinate reductase: EI545_14145.
  Formate <=> CO2. Formate + NAD+ <=> H+ + CO2 + NADH (R00519, EC 1.17.1.9). Catalysed by formate dehydrogenase major subunit: EI545_09450; formate dehydrogenase iron-sulfur subunit: EI545_09455; formate dehydrogenase subunit delta: EI545_09440; formate dehydrogenase subunit gamma: EI545_09460.
  (S)-Malate => L-Malyl-CoA. ATP + (S)-Malate + CoA <=> ADP + Orthophosphate + L-Malyl-CoA (R01256, EC 6.2.1.9). Catalysed by malate-CoA ligase subunit alpha: sucD (EI545_00090); malate-CoA ligase subunit beta: EI545_00085.
  Glycolate <=> Glyoxylate. Glycolate + NADP+ <=> Glyoxylate + NADPH + H+ (R00465, EC 1.1.1.79). Catalysed by glyoxylate/hydroxypyruvate reductase: EI545_07400.
  Glycolate => Glyoxylate. Glycolate + Acceptor <=> Glyoxylate + Reduced acceptor (R00476, EC 1.1.99.14). Catalysed by glycolate dehydrogenase FAD-binding subunit: EI545_14380; glycolate dehydrogenase iron-sulfur subunit: EI545_14385.
  Glycolate <=> Glyoxylate. Glycolate + NAD+ <=> Glyoxylate + NADH + H+ (R00717, EC 1.1.1.26). Catalysed by glyoxylate reductase: EI545_07450.
  L-Glutamate => L-Glutamine. ATP + L-Glutamate + Ammonia <=> ADP + Orthophosphate + L-Glutamine (R00253, EC 6.3.1.2). Catalysed by glutamine synthetase: EI545_07410, glnT (EI545_08515), EI545_14665, EI545_17225, EI545_17235, glnA (EI545_18170).
  D-Glycerate => 2-Phospho-D-glycerate. D-Glycerate + ATP <=> 2-Phospho-D-glycerate + ADP (R08572, EC 2.7.1.165). Catalysed by glycerate 2-kinase: EI545_17545.
  Acetate => Acetyl-CoA. ATP + Acetate + CoA <=> AMP + Diphosphate + Acetyl-CoA (R00235, EC 6.2.1.1). Catalysed by acetyl-CoA synthetase: acs (EI545_07555).
  4-Hydroxy-2-oxoglutarate <=> Pyruvate + Glyoxylate (R00470, EC 4.1.3.42). Catalysed by 2-dehydro-3-deoxyphosphogluconate aldolase / (4S)-4-hydroxy-2-oxoglutarate aldolase: eda (EI545_01005).
  N-Formylderivatives => Formate. Formamide + H2O <=> Formate + Ammonia (R00524, EC 3.5.1.49). Catalysed by formamidase: EI545_12485.

Compounds on the reference map, across all species:
Oxygen; CO2; Ammonia; Pyruvate; Acetyl-CoA; L-Glutamate; 2-Oxoglutarate; Hydrogen peroxide; Acetate; Oxaloacetate; Glycine; Succinate; Glyoxylate; L-Aspartate; Formate; L-Glutamine; L-Serine; Succinyl-CoA; Propanoyl-CoA; Glycerone phosphate; Butanoyl-CoA; (S)-Malate; Citrate; Glycolate; Hydroxypyruvate; 3-Phospho-D-glycerate; Oxalate; D-Glycerate; Glycolaldehyde; Isocitrate; Oxalyl-CoA; Acetoacetyl-CoA; cis-Aconitate; meso-Tartaric acid; 2-Phospho-D-glycerate; (S)-Methylmalonyl-CoA; Formyl-CoA; Crotonoyl-CoA; Pentanoyl-CoA; (R,R)-Tartaric acid; Dihydroxyfumarate; 2-Phosphoglycolate; 4-Hydroxy-2-oxoglutarate; 2-Hydroxy-3-oxopropanoate; D-Ribulose 1,5-bisphosphate; (R)-Methylmalonyl-CoA; Ethylene glycol; Mesaconate; 3-Ethylmalate; 3-Oxalomalate; 3-Propylmalate; Formyl phosphate; 2-Hydroxy-3-oxoadipate; 2-Hydroxy-3-oxosuccinate; trans-2,3-Epoxysuccinate; (R)-3-Hydroxybutanoyl-CoA; L-threo-3-Methylaspartate; L-Malyl-CoA; Iminoaspartate; L-erythro-3-Methylmalyl-CoA; 2-Methylfumaryl-CoA; N-Formylderivatives; (2S)-Ethylmalonyl-CoA; (2S)-Methylsuccinyl-CoA; D-erythro-3-Hydroxyaspartate; (2R)-Ethylmalonyl-CoA; D-Ribulose 1-phosphate

Modules complete in this genome:
  Ethylmalonyl pathway (M00373)
  Propanoyl-CoA metabolism, propanoyl-CoA => succinyl-CoA (M00741)
  Glycine cleavage system (M00621)

Related pathways:
  Glycolysis / Gluconeogenesis; Citrate cycle (TCA cycle); Pentose phosphate pathway; Ascorbate and aldarate metabolism; Fatty acid degradation; Purine metabolism; Alanine, aspartate and glutamate metabolism; Glycine, serine and threonine metabolism; Cysteine and methionine metabolism; Pyruvate metabolism; Carbon fixation by Calvin cycle; Vitamin B6 metabolism; Nitrogen metabolism
